# Sphingolipid metabolism - Marivivens sp. JLT3646
KEGG pathway don00600
Organism: Marivivens sp. JLT3646 (Prokaryotes > Bacteria > Alphaproteobacteria > Marivivens)
The steps and any description are KEGG's general ones. This genome's genes are matched to them by orthology.
Class: Metabolism > Lipid metabolism

[Reactions]
- Digalactosylceramide => Galactosylceramide. Digalactosylceramide + H2O <=> Galactosylceramide + D-Galactose (R04019, EC 3.2.1.22). Catalysed by alpha-galactosidase: BSK21_10825.
- Lactosylceramide => Glucosylceramide. Lactosylceramide + H2O <=> Glucosylceramide + D-Galactose (R03355, EC 3.2.1.23). Catalysed by beta-galactosidase: BSK21_10865.
- alpha-D-Galactosyl-(1->4)-beta-D-galactosyl-(1->4)-beta-D-glucosyl-(1<->1)-ceramide => Lactosylceramide. alpha-D-Galactosyl-(1->4)-beta-D-galactosyl-(1->4)-beta-D-glucosyl-(1<->1)-ceramide + H2O <=> D-Galactose + Lactosylceramide (R03618, EC 3.2.1.22). Catalysed by alpha-galactosidase: BSK21_10825.

[Other genes on the map]
- BSK21_02995: hypothetical protein [K29114; EC 2.4.1.-]
